Receptor: ADGRB1
Organism: Bos taurus

Ligands in cell-cell communication lists:
C1QA (Complement C1q subcomponent subunit A): listed by ConnectomeDB2025; inferred from the human pair; PMID 32894219
C1QB (Complement C1q subcomponent subunit B): listed by ConnectomeDB2025; inferred from the human pair; PMID 32894219
C1QC: listed by ConnectomeDB2025; inferred from the human pair; PMID 32894219
RTN4R: listed by ConnectomeDB2025; inferred from the human pair; PMID 30477585, 34758294
RTN4RL1: listed by ConnectomeDB2025; inferred from the human pair; PMID 30477585, 34758294
RTN4RL2: listed by ConnectomeDB2025; inferred from the human pair; PMID 30477585, 34758294